L-serine biosynthesis in Hydrogenovibrio thermophilus

Class: Amino-acid biosynthesis. Proteins placed by automatic annotation (unreviewed entries).

Sub-pathway: L-serine from 3-phospho-D-glycerate
Step 1 of 3: phosphoglycerate dehydrogenase (EC 1.1.1.95); 2-oxoglutarate reductase (EC 1.1.1.399). Genes: EPV75_03785 (A0A410H1S4)
  (2R)-3-phosphoglycerate + NAD(+) = 3-phosphooxypyruvate + NADH + H(+) [RHEA:12641]
  (R)-2-hydroxyglutarate + NAD(+) = 2-oxoglutarate + NADH + H(+) [RHEA:49612]
Step 2 of 3: phosphoserine transaminase (EC 2.6.1.52). Genes: serC (EPV75_06565, A0A410H3F8)
  O-phospho-L-serine + 2-oxoglutarate = 3-phosphooxypyruvate + L-glutamate [RHEA:14329]
  4-(phosphooxy)-L-threonine + 2-oxoglutarate = (R)-3-hydroxy-2-oxo-4-phosphooxybutanoate + L-glutamate [RHEA:16573]
Step 3 of 3: phosphoserine phosphatase (EC 3.1.3.3). Genes: serB (EPV75_08665, A0A410H485)
  O-phospho-D-serine + H2O = D-serine + phosphate [RHEA:24873]
  O-phospho-L-serine + H2O = L-serine + phosphate [RHEA:21208]
